Vancomycin biosynthesis in Saccharothrix variisporea

Class: Antibiotic biosynthesis. Proteins placed by automatic annotation (unreviewed entries).

Other members. Genes: DFJ66_2482 (A0A495XCL2)
